MapMan bin: Amino acid metabolism > biosynthesis > serine family > non-photorespiratory serine > phosphoglycerate dehydrogenase
Species: Secale cereale
Database: MapMan bin assignment (PLAZA 5.0)
Identifier: 4.1.4.1.1
Parent bin: Amino acid metabolism > biosynthesis > serine family > non-photorespiratory serine

Genes assigned to this bin (4):
GWHGASIY002913, GWHGASIY005744, GWHGASIY011233, GWHGASIY043172
